AMP biosynthesis via salvage pathway in Desulfurococcus mucosus DSM 2162

Class: Purine metabolism. Proteins placed by automatic annotation (unreviewed entries).

Sub-pathway: AMP from ADP
Step 1 of 1: adenylate kinase (EC 2.7.4.3). Genes: adk (Desmu_0919, E8R9P6)
  AMP + ATP = 2 ADP [RHEA:12973]
